L-leucine biosynthesis in Paracidovorax anthurii

Class: Amino-acid biosynthesis. Proteins placed by automatic annotation (unreviewed entries).

Sub-pathway: L-leucine from 3-methyl-2-oxobutanoate
Step 1 of 4: 2-isopropylmalate synthase (EC 2.3.3.13). Genes: leuA (AX018_104518, A0A328Z2X0), leuA (AX018_103525, A0A328Z4H2)
  3-methyl-2-oxobutanoate + acetyl-CoA + H2O = (2S)-2-isopropylmalate + CoA + H(+) [RHEA:21524]
Step 2 of 4: 3-isopropylmalate dehydratase (EC 4.2.1.33). Genes: leuD (AX018_101955, A0A328Z6Y1), leuC (AX018_101957, A0A328Z8N1)
  (2R,3S)-3-isopropylmalate = (2S)-2-isopropylmalate [RHEA:32287]
Step 3 of 4: 3-isopropylmalate dehydrogenase (EC 1.1.1.85). Genes: leuB (AX018_101954, A0A328Z6J1)
  (2R,3S)-3-isopropylmalate + NAD(+) = 4-methyl-2-oxopentanoate + CO2 + NADH [RHEA:32271]
Step 4 of 4: branched-chain-amino-acid transaminase (EC 2.6.1.42). Genes: ilvE (AX018_100184, A0A328ZK18)
  L-leucine + 2-oxoglutarate = 4-methyl-2-oxopentanoate + L-glutamate [RHEA:18321]
  L-isoleucine + 2-oxoglutarate = (S)-3-methyl-2-oxopentanoate + L-glutamate [RHEA:24801]
  L-valine + 2-oxoglutarate = 3-methyl-2-oxobutanoate + L-glutamate [RHEA:24813]
Step 4 of 4: branched-chain-amino-acid transaminase (EC 2.6.1.42). Genes: ilvE (AX018_100178, A0A328ZP20)
  L-leucine + 2-oxoglutarate = 4-methyl-2-oxopentanoate + L-glutamate [RHEA:18321]
  L-valine + 2-oxoglutarate = 3-methyl-2-oxobutanoate + L-glutamate [RHEA:24813]
  L-isoleucine + 2-oxoglutarate = (S)-3-methyl-2-oxopentanoate + L-glutamate [RHEA:24801]
